A KEGG organism pathway
Organism: Stutzerimonas frequens (Prokaryotes > Bacteria > other Gammaproteobacteria > Stutzerimonas)
Projected from a reference pathway through KEGG orthologs, so not all of it need apply to this organism.
Only part of this genome's gene assignments is listed here.

Reactions
  di-trans,poly-cis-Undecaprenyl diphosphate => di-trans,poly-cis-Undecaprenyl phosphate. di-trans,poly-cis-Undecaprenyl diphosphate + H2O <=> di-trans,poly-cis-Undecaprenyl phosphate + Orthophosphate (R05627, EC 3.6.1.27). Catalysed by undecaprenyl-diphosphatase: DM292_03870, DM292_08305.
  N-Acetyl-alpha-D-glucosaminyl-diphospho-ditrans,octacis-undecaprenol + UDP-N-acetyl-D-mannosamine => N-Acetyl-beta-D-mannosaminyl-(1->4)-N-acetyl-alpha-D-glucosaminyl-diphospho-ditrans,octacis-undecaprenol. UDP-N-acetyl-D-mannosamine + N-Acetyl-alpha-D-glucosaminyl-diphospho-ditrans,octacis-undecaprenol <=> N-Acetyl-beta-D-mannosaminyl-(1->4)-N-acetyl-alpha-D-glucosaminyl-diphospho-ditrans,octacis-undecaprenol + UDP (R06129, EC 2.4.1.187). Catalysed by N-acetylglucosaminyldiphosphoundecaprenol N-acetyl-beta-D-mannosaminyltransferase: DM292_06350.
  UDP-N-acetyl-alpha-D-glucosamine => UDP-2-acetamido-4-dehydro-2,6-dideoxyglucose. UDP-N-acetyl-alpha-D-glucosamine <=> UDP-2-acetamido-4-dehydro-2,6-dideoxyglucose + H2O (R10266, EC 4.2.1.135). Catalysed by UDP-N-acetylglucosamine 4,6-dehydratase: DM292_06320.

Name of this pathway: Teichoic acid biosynthesis - Stutzerimonas frequens
KEGG pathway psed00552
Class: Metabolism > Glycan biosynthesis and metabolism

Teichoic acids (TAs) are a class of cell surface glycopolymers found in the cell wall of Gram-positive bacteria. They are anionic polymers consisting of glycerol phosphate (GroP) or ribitol phosphate (RboP) repeat units linked by phosphodiester bonds. There are two types of teichoic acids: wall teichoic acid (WTA), which is attached to peptidoglycan by a disaccharide linkage unit, and lipoteichoic acid (LTA), which is attached to the plasma membrane by the Glc-DAG anchor. The repat units of both WTA and LTA may further be modified by glycosyl residues and/or D-alanine esters, generating structural variations.
